Proline degradation in Haloplanus aerogenes JCM 16430

Genome GCF_003856835.1 (Euryarchaeota); 2 of 2 orthologous groups present.

- AdhE, Succinate-semialdehyde dehydrogenase (COG1012; EC 1.2.1.16): DU502_RS00320 (WP_166033593.1, 484 aa), DU502_RS06730 (WP_121920754.1, 507 aa), DU502_RS08070 (WP_121918877.1, 496 aa), DU502_RS11720 (WP_121921926.1, 453 aa)
- PutA, Proline dehydrogenase (COG0506; EC 1.5.5.2): DU502_RS06735 (WP_121920753.1, 282 aa)
